Organism: Cyanidioschyzon merolae
Source: MapMan bin assignment (Mercator4 X4, Ensembl Plants 39)

Genes assigned to this bin (1):
- CYME_CMQ318C (hypothetical protein)

MapMan bin: Cellular respiration > oxidative phosphorylation > cytochrome c oxidase complex > assembly > COX16 component
Identifier: 2.4.5.2.4
Parent bin: Cellular respiration > oxidative phosphorylation > cytochrome c oxidase complex > assembly
